Organism: Acetoanaerobium noterae. Proteins placed by automatic annotation (unreviewed entries).

Sub-pathway: (S)-tetrahydrodipicolinate from L-aspartate
Step 1 of 4: aspartate kinase (EC 2.7.2.4). Genes: SAMN02745120_0188 (A0A1T4ZQJ0)
  L-aspartate + ATP = 4-phospho-L-aspartate + ADP [RHEA:23776]
Step 2 of 4: aspartate-semialdehyde dehydrogenase (EC 1.2.1.11). Genes: asd (SAMN02745120_0917, A0A1T5AHB4)
  L-aspartate 4-semialdehyde + phosphate + NADP(+) = 4-phospho-L-aspartate + NADPH + H(+) [RHEA:24284]
Step 3 of 4: 4-hydroxy-tetrahydrodipicolinate synthase (EC 4.3.3.7). Genes: dapA (SAMN02745120_0554, A0A1T4ZYU6)
  L-aspartate 4-semialdehyde + pyruvate = (2S,4S)-4-hydroxy-2,3,4,5-tetrahydrodipicolinate + H2O + H(+) [RHEA:34171]
Step 4 of 4: 4-hydroxy-tetrahydrodipicolinate reductase (EC 1.17.1.8). Genes: dapB (SAMN02745120_0553, A0A1T4ZYP0)
  (S)-2,3,4,5-tetrahydrodipicolinate + NAD(+) + H2O = (2S,4S)-4-hydroxy-2,3,4,5-tetrahydrodipicolinate + NADH + H(+) [RHEA:35323]
  (S)-2,3,4,5-tetrahydrodipicolinate + NADP(+) + H2O = (2S,4S)-4-hydroxy-2,3,4,5-tetrahydrodipicolinate + NADPH + H(+) [RHEA:35331]

Sub-pathway: LL-2,6-diaminopimelate from (S)-tetrahydrodipicolinate (acetylase route)
Step 1 of 3: tetrahydrodipicolinate N-acetyltransferase (EC 2.3.1.89). Genes: dapH (SAMN02745120_0552, A0A1T4ZZD9)
  (S)-2,3,4,5-tetrahydrodipicolinate + acetyl-CoA + H2O = L-2-acetamido-6-oxoheptanedioate + CoA [RHEA:13085]

Sub-pathway: DL-2,6-diaminopimelate from LL-2,6-diaminopimelate
Step 1 of 1: diaminopimelate epimerase (EC 5.1.1.7). Genes: dapF (SAMN02745120_0586, A0A1T5A0K9)
  (2S,6S)-2,6-diaminopimelate = meso-2,6-diaminopimelate [RHEA:15393]

Sub-pathway: L-lysine from DL-2,6-diaminopimelate
Step 1 of 1: diaminopimelate decarboxylase (EC 4.1.1.20). Genes: lysA (SAMN02745120_1397, A0A1T5B2C3)
  meso-2,6-diaminopimelate + H(+) = L-lysine + CO2 [RHEA:15101]

Pathway: L-lysine biosynthesis via DAP pathway (amino-acid biosynthesis) in Acetoanaerobium noterae.
